Pentose and glucuronate interconversions in Alistipes provencensis DSM 102308
Subsystem of AGORA2 Alistipes provencensis DSM 102308, a genome-scale metabolic model of Alistipes provencensis DSM 102308, version 2.01. It holds 17 reactions and 16 genes.

1. arabinose-5-phosphate isomerase, EC 5.3.1.13
   D-ribulose 5-phosphate(2-) ⇌ D-Arabinose 5-phosphate  (cytosol)
   Genes: BN5935_RS08645
   MetaNetX MNXR300

2. altronate hydrolase, EC 4.2.1.7
   D-Altronate → 2-Dehydro-3-deoxy-D-gluconate + H2O  (cytosol)
   Genes: BN5935_RS13785
   MetaNetX MNXR686

3. 2-dehydro-3-deoxygluconokinase, EC 2.7.1.178, 2.7.1.45
   2-Dehydro-3-deoxy-D-gluconate + ATP → 2-Dehydro-3-deoxy-D-gluconate 6-phosphate + ADP + H+  (cytosol)
   Genes: BN5935_RS13805 or BN5935_RS13820

4. 2-deoxy-D-gluconate 3-dehydrogenase
   2-Dehydro-3-deoxy-D-gluconate + NAD+ ⇌ 2,5-Diketo-3-deoxy-D-gluconate + H+ + NADH  (cytosol)
   Genes: BN5935_RS14605

5. L-arabinose isomerase, EC 5.3.1.4
   L-arabinose ⇌ L-Ribulose  (cytosol)
   MetaNetX MNXR5440

6. 2-deoxy-D-gluconate 3-dehydrogenase
   2-Deoxy-D-gluconate + NAD+ ⇌ 3-Dehydro-2-deoxy-D-gluconate + H+ + NADH  (cytosol)
   Genes: BN5935_RS14605

7. glucuronate isomerase (D-glucuronate), EC 5.3.1.12
   D-glucuronate ⇌ D-Fructuronate  (cytosol)
   Genes: BN5935_RS13810
   MetaNetX MNXR2849

8. Mannonate oxidoreductase, EC 1.1.1.57
   D-Mannonate + NAD+ ⇌ D-Fructuronate + H+ + NADH  (cytosol)
   Genes: BN5935_RS09610 or BN5935_RS09840
   MetaNetX MNXR3421

9. glucuronate isomerase (D-galacturonate), EC 5.3.1.12
   D-Galacturonate ⇌ D-Tagaturonate  (cytosol)
   Genes: BN5935_RS13810
   MetaNetX MNXR84894

10. tagaturonate reductase, EC 1.1.1.58
   D-Altronate + NAD+ ⇌ H+ + NADH + D-Tagaturonate  (cytosol)
   Genes: BN5935_RS13790 or BN5935_RS13790
   MetaNetX MNXR4977

11. Lyxose isomerase, EC 5.3.1.15
   L-Lyxose → L-xylulose  (cytosol)
   Genes: BN5935_RS09370

12. Rhamnulokinase, EC 2.7.1.5
   ATP + L-xylulose ⇌ ADP + H+ + L-Xylulose 1-phosphate  (cytosol)
   Genes: BN5935_RS09375
   MetaNetX MNXR73818

13. D-mannonate hydrolyase, EC 4.2.1.8
   D-Mannonate → 2-Dehydro-3-deoxy-D-gluconate + H2O  (cytosol)
   Genes: BN5935_RS09655 or BN5935_RS09835
   MetaNetX MNXR3617

14. Ribulose isomerase, irreversible, EC 5.3.1.3
   D-ribulose → D-Arabinose  (cytosol)
   Genes: BN5935_RS04855
   MetaNetX MNXR81718

15. L-ribulose-phosphate 4-epimerase, EC 5.1.3.4
   L-Ribulose 5-phosphate ⇌ D-xylulose 5-phosphate(2-)  (cytosol)
   MetaNetX MNXR4588

16. UDPglucoseNAD+ oxidoreductase, EC 1.1.1.22
   H2O + 2 NAD+ + UDPglucose ⇌ 3 H+ + 2 NADH + UDP-D-glucuronate  (cytosol)
   Genes: BN5935_RS00905
   MetaNetX MNXR70030

17. xylose isomerase, EC 5.3.1.5
   aldehydo-D-xylose ⇌ D-xylulose  (cytosol)
   Genes: BN5935_RS14700
   MetaNetX MNXR93714

Genes: BN5935_RS08645, BN5935_RS13785, BN5935_RS13805, BN5935_RS13820, BN5935_RS14605, BN5935_RS13810, BN5935_RS09370, BN5935_RS09610, BN5935_RS09840, BN5935_RS09655, BN5935_RS09835, BN5935_RS04855, BN5935_RS09375, BN5935_RS13790, BN5935_RS00905, BN5935_RS14700